Gluconeogenesis in Kingdonia uniflora

Class: Carbohydrate biosynthesis. Proteins placed by automatic annotation (unreviewed entries).

Member: phosphoenolpyruvate carboxykinase (ATP) (EC 4.1.1.49). Genes: GIB67_015194 (A0A7J7MT53)
  oxaloacetate + ATP = phosphoenolpyruvate + ADP + CO2 [RHEA:18617]
